Glyoxylate Metabolism in Acinetobacter gyllenbergii NIPH 230
Subsystem of EMBL GEMs Acinetobacter gyllenbergii NIPH 230, a genome-scale metabolic model of Acinetobacter gyllenbergii NIPH 230. It holds 3 reactions and 4 genes.
The model file names no subsystems; reactions are grouped by the subsystem or pathway that their identifiers have in BiGG, VMH, KEGG or MetaCyc, so a group may be only a fragment of its pathway.

reaction | equation | compartment | EC | gene rule | PMID
Glycerate kinase | ATP + (R)-Glycerate -> 3-Phospho-D-glycerate + ADP + H+ | cytosol | 2.7.1.31 | WP_023270308.1 | -
Glycolate dehydrogenase (NAD) | Glyoxylate + H+ + NADH -> Glycolate + NAD+ | cytosol | 1.1.1.79 | WP_016540600.1 or WP_023270076.1 or WP_023271162.1 | -
Glycolate dehydrogenase (NADP) | Glyoxylate + H+ + NADPH -> Glycolate + NADP+ | cytosol | 1.1.1.79 | WP_016540600.1 or WP_023270076.1 or WP_023271162.1 | -